Organism: Cicer arietinum
Source: PlantRegMap
Method: promoter motif matches that lie in conserved elements or pass the FunTFBS conservation filter

Targets with a functional binding site (FunTFBS) (110):
LOC101513988, LOC101502816, LOC101502125, LOC101509737, LOC101514793, LOC101511661, LOC101494313, LOC101507542, LOC101500737, LOC101491578, LOC101506630, LOC101508124, LOC101501111, LOC101504540, LOC101500077, LOC101514490, LOC101510351, LOC101509101, LOC101496484, LOC101492328, LOC101495440, LOC101496365, LOC101503597, LOC101501931, LOC105851902,
TRNAQ-UUG, LOC101509178, LOC101513517, LOC101504210, LOC101492276, TRNAD-GUC, LOC101513361, LOC105852884, LOC101502497, LOC101503743, LOC101497116, LOC101511508, LOC101503085, LOC101513498, LOC101494498, LOC101513483, LOC101500489, LOC101510390, LOC101488788, LOC101509665, LOC101495618, LOC101511889, LOC101488329, LOC101501996, LOC101513357,
LOC101504365, LOC101488408, LOC101509325, LOC101507583, LOC101494733, LOC101503158, LOC101498733, LOC101496026, LOC101489781, LOC101510201, LOC101507107, LOC101508399, LOC101490554, LOC101501926, LOC101507835, LOC101510660, LOC105852230, LOC101504889, LOC101498507, LOC101515279, LOC101512178, LOC101493718, LOC101509451, LOC101511758, LOC101515306,
LOC101488673, LOC101492011, LOC101495306, LOC101498869, LOC101498844, LOC101510772, LOC101510709, LOC101494561, LOC105851914, LOC101501302, LOC101494863, LOC101501512, LOC101496094, LOC101495600, LOC101504371, LOC101491742, LOC101490748, LOC101498213, LOC101497422, LOC101511502, LOC101513159, LOC101493553, LOC101509249, LOC101490303, LOC105851570,
LOC101511706, LOC101514900, LOC101514011, LOC101504732, LOC105851638, LOC101512141, LOC101510810, LOC101496360, LOC101505546, LOC105852897

Targets with a motif in a conserved element (245):
CAM LOC101488312 LOC101488353 LOC101488363 LOC101488467 LOC101488533 LOC101488854 LOC101488859 LOC101488907 LOC101488926 LOC101488927 LOC101489231 LOC101489260 LOC101489408 LOC101489606 LOC101490189 LOC101490324 LOC101490399 LOC101490408 LOC101490417 LOC101490463 LOC101490475 LOC101490705 LOC101490808 LOC101490923
LOC101491004 LOC101491023 LOC101491253 LOC101491279 LOC101491519 LOC101491536 LOC101491856 LOC101492038 LOC101492248 LOC101492288 LOC101492419 LOC101492549 LOC101492573 LOC101492772 LOC101492805 LOC101492876 LOC101492903 LOC101492947 LOC101493023 LOC101493167 LOC101493258 LOC101493494 LOC101493510 LOC101493707 LOC101493972
LOC101494174 LOC101494376 LOC101494409 LOC101494667 LOC101494721 LOC101494731 LOC101494865 LOC101494933 LOC101495239 LOC101495286 LOC101495346 LOC101495370 LOC101495382 LOC101495557 LOC101495669 LOC101496046 LOC101496989 LOC101497098 LOC101497210 LOC101497214 LOC101497230 LOC101497418 LOC101497487 LOC101497757 LOC101498006
LOC101498187 LOC101498432 LOC101498497 LOC101498969 LOC101499067 LOC101499306 LOC101499396 LOC101499450 LOC101499477 LOC101499883 LOC101499896 LOC101500379 LOC101500511 LOC101500668 LOC101501063 LOC101501132 LOC101501164 LOC101501250 LOC101501292 LOC101501532 LOC101501741 LOC101501864 LOC101502312 LOC101502416 LOC101502554
LOC101502682 LOC101502704 LOC101502712 LOC101502968 LOC101503102 LOC101503106 LOC101503444 LOC101503473 LOC101503493 LOC101503595 LOC101503746 LOC101503830 LOC101503929 LOC101503965 LOC101504024 LOC101504089 LOC101504124 LOC101504270 LOC101504344 LOC101504622 LOC101504645 LOC101504716 LOC101504775 LOC101504786 LOC101504854
LOC101504896 LOC101505154 LOC101505248 LOC101505343 LOC101505371 LOC101505624 LOC101505714 LOC101505725 LOC101505753 LOC101505792 LOC101505817 LOC101505866 LOC101505937 LOC101506059 LOC101506095 LOC101506235 LOC101506557 LOC101506584 LOC101506594 LOC101506642 LOC101506669 LOC101506851 LOC101506885 LOC101506964 LOC101506965
LOC101507409 LOC101507757 LOC101507930 LOC101507998 LOC101508093 LOC101508208 LOC101508249 LOC101508394 LOC101508472 LOC101508692 LOC101508710 LOC101508727 LOC101508750 LOC101508816 LOC101508867 LOC101508883 LOC101509255 LOC101509316 LOC101509525 LOC101509680 LOC101509865 LOC101510085 LOC101510190 LOC101510416 LOC101510510
LOC101510562 LOC101510800 LOC101510841 LOC101510949 LOC101511301 LOC101511321 LOC101511327 LOC101511488 LOC101511580 LOC101511749 LOC101511897 LOC101512075 LOC101512171 LOC101512420 LOC101512699 LOC101512709 LOC101512870 LOC101513180 LOC101513189 LOC101513282 LOC101513341 LOC101513509 LOC101513750 LOC101513841 LOC101513866
LOC101513892 LOC101513934 LOC101514010 LOC101514139 LOC101514536 LOC101514595 LOC101514667 LOC101514911 LOC101514998 LOC101515116 LOC101515235 LOC101515704 LOC101515712 LOC101515737 LOC101515761 LOC105851060 LOC105851130 LOC105851218 LOC105851231 LOC105851429 LOC105851625 LOC105851647 LOC105851833 LOC105852014 LOC105852183
LOC105852229 LOC105852294 LOC105852296 LOC105852305 LOC105852429 LOC105852480 LOC105852764 LOC105852837 LOC105852838 LOC105852854 LOC105852952 LOC105852954 MPK1 TRNAE-CUC TRNAE-UUC TRNAP-AGG TRNAR-CCU TRNAS-GCU TRNAT-AGU TRNAY-GUA

Regulon: LOC101513675 targets
Product: ethylene-responsive transcription factor ERF023-like
